Regulon: 342636 targets
Species: Arabidopsis lyrata
Database: PlantRegMap
Method: promoter motif matches that lie in conserved elements or pass the FunTFBS conservation filter

Targets with a functional binding site (FunTFBS) (6):
470146, 470702, 483232, 486598, 488903, 923049

Targets with a motif in a conserved element (51):
325150, 477863, 492262, 479088, 494623, 930858, 492079, 929716, 951108, 488239, 930626, 900011, 342855, 494037, 942793, 484562, 928199, 496063, 477864, 491693, 472064, 353450, 483863, 938645, 495133,
893333, 473794, 352843, 325141, 348000, 325643, 492512, 942284, 487239, 930399, 492293, 899958, 353449, 939913, 946589, 937391, 485044, 351848, 471479, 908907, 901259, 905418, 936831, 944419, 894629,
494351
